Chorismate biosynthesis in Natronoflexus pectinivorans

Class: Metabolic intermediate biosynthesis. Proteins placed by automatic annotation (unreviewed entries).

Sub-pathway: chorismate from D-erythrose 4-phosphate and phosphoenolpyruvate
Step 3 of 7: 3-dehydroquinate dehydratase (EC 4.2.1.10). Genes: aroQ (EV194_11526, A0A4R2GD24)
  3-dehydroquinate = 3-dehydroshikimate + H2O [RHEA:21096]
Step 5 of 7: shikimate kinase (EC 2.7.1.71). Genes: aroK (EV194_101335, A0A4R2GN28)
  shikimate + ATP = 3-phosphoshikimate + ADP + H(+) [RHEA:13121]
Step 6 of 7: 3-phosphoshikimate 1-carboxyvinyltransferase (EC 2.5.1.19). Genes: aroA (EV194_106171, A0A4R2GKV7)
  3-phosphoshikimate + phosphoenolpyruvate = 5-O-(1-carboxyvinyl)-3-phosphoshikimate + phosphate [RHEA:21256]
Step 7 of 7: chorismate synthase (EC 4.2.3.5). Genes: aroC (EV194_11161, A0A4R2GFG6)
  5-O-(1-carboxyvinyl)-3-phosphoshikimate = chorismate + phosphate [RHEA:21020]
